Lipoprotein biosynthesis (signal peptide cleavage) in Pleomorphomonas diazotrophica

Class: Protein modification. Proteins placed by automatic annotation (unreviewed entries).

Other members. Genes: lspA (CXZ10_18395, A0A1I4TV38)
